Organism: Brassica oleracea var. capitata
Source: Boleracea_capitataCyc enzyme list, placed on PMN pathways by enzyme name (computationally predicted pathway/genome database)

Reactions in order:
1. 2 superoxide + 2 H+ => hydrogen peroxide + dioxygen (EC 1.15.1.1; location: periplasm (sensu Gram-negative Bacteria), cytosol)
   enzyme: superoxide dismutase, encoded by Bol026381, Bol044394, Bol006566, Bol028106, Bol029574, Bol025819, Bol019745, Bol036245, Bol005872, Bol041241, Bol017095, Bol042211, Bol039493, Bol023064, Bol023168
2. 2 hydrogen peroxide => 2 H2O + dioxygen (EC 1.11.1.6, 1.11.1.21; location: periplasm (sensu Gram-negative Bacteria), cytosol)
   enzyme: catalase, encoded by Bol006999, Bol026975, Bol026973, Bol034639, Bol013716
3. hydrogen peroxide + Fe2+ => hydroxyl radical + OH- + Fe3+ (spontaneous)
   follows step 1
4. 2 glutathione + hydrogen peroxide => glutathione disulfide + 2 H2O (EC 1.11.1.9)
   enzyme: glutathione peroxidase, encoded by Bol014156, Bol018507, Bol033376, Bol044669, Bol014449, Bol029457, Bol004625, Bol004662, Bol004624, Bol033751, Bol010808, Bol044962
   follows step 1

Genes (32): Bol026381, Bol044394, Bol006566, Bol028106, Bol029574, Bol025819, Bol019745, Bol036245, Bol005872, Bol041241, Bol017095, Bol042211, Bol039493, Bol023064, Bol023168, Bol006999, Bol026975, Bol026973, Bol034639, Bol013716, Bol014156, Bol018507, Bol033376, Bol044669, Bol014449, Bol029457, Bol004625, Bol004662, Bol004624, Bol033751, Bol010808, Bol044962

Pathway name: reactive oxygen species degradation

Identifier: DETOX1-PWY-1
Synonyms: removal of superoxide radicals
Pathway class: Reactive Oxygen Species Degradation
Sub-pathways: superoxide radicals degradation
Evidence in the reference record: computational
